A KEGG organism pathway
Organism: Oenococcus sicerae (Prokaryotes > Bacteria > Bacilli > Oenococcus)
Genes are placed on KEGG's reference pathway by orthology. The organism may not use every step.
Only part of this genome's gene assignments is listed here.

[Reaction sequence 1]
1. Pyruvate + Thiamin diphosphate => 2-(alpha-Hydroxyethyl)thiamine diphosphate. Pyruvate + Thiamin diphosphate <=> 2-(alpha-Hydroxyethyl)thiamine diphosphate + CO2 (R00014, EC 1.2.4.1). Catalysed by pyruvate dehydrogenase E1 component subunit alpha: DLJ48_04680; pyruvate dehydrogenase E1 component subunit beta: DLJ48_04685.
2. 2-(alpha-Hydroxyethyl)thiamine diphosphate + Enzyme N6-(lipoyl)lysine <=> [Dihydrolipoyllysine-residue acetyltransferase] S-acetyldihydrolipoyllysine + Thiamin diphosphate (R03270, EC 1.2.4.1). Catalysed by pyruvate dehydrogenase E1 component subunit alpha: DLJ48_04680; pyruvate dehydrogenase E1 component subunit beta: DLJ48_04685.
3. [Dihydrolipoyllysine-residue acetyltransferase] S-acetyldihydrolipoyllysine <=> Acetyl-CoA + Enzyme N6-(dihydrolipoyl)lysine. Acetyl-CoA + Enzyme N6-(dihydrolipoyl)lysine <=> CoA + [Dihydrolipoyllysine-residue acetyltransferase] S-acetyldihydrolipoyllysine (R02569, EC 2.3.1.12). Catalysed by pyruvate dehydrogenase E2 component (dihydrolipoyllysine-residue acetyltransferase): DLJ48_04690.
Alternative to steps 1-3: Pyruvate => Acetyl-CoA. Pyruvate + CoA + NAD+ <=> Acetyl-CoA + CO2 + NADH + H+ (R00209, EC 1.2.1.104). Catalysed by pyruvate dehydrogenase E1 component subunit alpha: DLJ48_04680; pyruvate dehydrogenase E1 component subunit beta: DLJ48_04685; dihydrolipoyl dehydrogenase: lpdA (DLJ48_04695); pyruvate dehydrogenase E2 component (dihydrolipoyllysine-residue acetyltransferase): DLJ48_04690.
4. Enzyme N6-(dihydrolipoyl)lysine <=> Enzyme N6-(lipoyl)lysine. Enzyme N6-(dihydrolipoyl)lysine + NAD+ <=> Enzyme N6-(lipoyl)lysine + NADH + H+ (R07618, EC 1.8.1.4). Catalysed by dihydrolipoyl dehydrogenase: lpdA.

[Reaction sequence 2]
1. Acetyl-CoA <=> Acetyl phosphate. Acetyl-CoA + Orthophosphate <=> CoA + Acetyl phosphate (R00230, EC 2.3.1.8). Catalysed by phosphate acetyltransferase: pta (DLJ48_01370).
2. Acetyl phosphate <=> Acetate. ATP + Acetate <=> ADP + Acetyl phosphate (R00315, EC 2.7.2.1). Catalysed by acetate kinase: DLJ48_00540.

[Reaction sequence 3 (genes listed for only part of it)]
1. Phosphoenolpyruvate => Oxaloacetate. Orthophosphate + Oxaloacetate <=> H2O + Phosphoenolpyruvate + CO2 (R00345, EC 4.1.1.31). Catalysed by phosphoenolpyruvate carboxylase: DLJ48_03250.
2. Oxaloacetate <=> (S)-Malate. Reaction R00343.
3. (S)-Malate <=> Pyruvate + CO2. Reaction R00216.
4. Pyruvate <=> Phosphoenolpyruvate. ATP + Pyruvate + Orthophosphate <=> AMP + Phosphoenolpyruvate + Diphosphate (R00206, EC 2.7.9.1). Catalysed by pyruvate, orthophosphate dikinase: DLJ48_00960.

[Further reactions]
Phosphoenolpyruvate => Pyruvate. ATP + Pyruvate <=> ADP + Phosphoenolpyruvate (R00200, EC 2.7.1.40). Catalysed by pyruvate kinase: pyk (DLJ48_07845).
Pyruvate => Acetyl phosphate. Pyruvate + Orthophosphate + Oxygen <=> Acetyl phosphate + Hydrogen peroxide + CO2 (R00207, EC 1.2.3.3). Catalysed by pyruvate oxidase: DLJ48_07455.
Acetyl-CoA => Acetoacetyl-CoA. 2 Acetyl-CoA <=> CoA + Acetoacetyl-CoA (R00238, EC 2.3.1.9). Catalysed by acetyl-CoA C-acetyltransferase: DLJ48_05280.
Acetyl-CoA => Malonyl-CoA. ATP + Acetyl-CoA + HCO3- <=> ADP + Orthophosphate + Malonyl-CoA (R00742, EC 6.4.1.2). Catalysed by acetyl-CoA carboxylase biotin carboxyl carrier protein: accB (DLJ48_02235).
Phosphoenolpyruvate => Pyruvate. Nucleoside triphosphate + Pyruvate <=> NDP + Phosphoenolpyruvate (R02320, EC 2.7.1.40). Catalysed by pyruvate kinase: pyk.
(S)-Lactate <=> Pyruvate. (S)-Lactate + NAD+ <=> Pyruvate + NADH + H+ (R00703, EC 1.1.1.27). Catalysed by L-lactate dehydrogenase: DLJ48_00730, DLJ48_00930.
Acetaldehyde <=> Acetyl-CoA. Acetaldehyde + CoA + NAD+ <=> Acetyl-CoA + NADH + H+ (R00228, EC 1.2.1.10). Catalysed by acetaldehyde dehydrogenase / alcohol dehydrogenase: adhE (DLJ48_00535).
Ethanol <=> Acetaldehyde. Ethanol + NAD+ <=> Acetaldehyde + NADH + H+ (R00754, EC 1.1.1.1). Catalysed by acetaldehyde dehydrogenase / alcohol dehydrogenase: adhE; alcohol dehydrogenase, propanol-preferring: DLJ48_00300, adhP (DLJ48_05270).
Methylglyoxal => Pyruvate. Methylglyoxal + NAD+ + H2O <=> Pyruvate + NADH + H+ (R00203, EC 1.2.1.22). Catalysed by lactaldehyde dehydrogenase / glycolaldehyde dehydrogenase: aldA (DLJ48_04660).
(S)-Lactaldehyde => (S)-Lactate. (S)-Lactaldehyde + NAD+ + H2O <=> (S)-Lactate + NADH + H+ (R01446, EC 1.2.1.22). Catalysed by lactaldehyde dehydrogenase / glycolaldehyde dehydrogenase: aldA.

Name of this pathway: Pyruvate metabolism - Oenococcus sicerae
KEGG pathway osi00620
Class: Metabolism > Carbohydrate metabolism

[Modules complete in this genome]
Phosphate acetyltransferase-acetate kinase pathway, acetyl-CoA => acetate (M00579)
Pyruvate oxidation, pyruvate => acetyl-CoA (M00307)
